EMBL GEMs Psychroserpens damuponensis JCM 17632: Pyrimidine metabolism
Organism: Psychroserpens damuponensis JCM 17632
4 reactions and 3 genes.
The model file names no subsystems; reactions are grouped by the subsystem or pathway that their identifiers have in BiGG, VMH, KEGG or MetaCyc, so a group may be only a fragment of its pathway.

1. DCMP deaminase (DCMPDA), EC 3.5.4.12
   DCMP + H+ + H2O ⇌ DUMP + Ammonium  (cytosol)
   Genes: WP_040279356.1

2. ITP:cytidine 5'-phosphotransferase (ITCY), EC 2.7.1.48
   Cytidine + ITP → CMP + H+ + IDP  (cytosol)
   Genes: WP_040279089.1

3. Pyruvate kinase(5) (PYK5), EC 2.7.1.40
   H+ + IDP + Phosphoenolpyruvate → ITP + Pyruvate  (cytosol)
   Genes: WP_040279482.1

4. Uridine kinase (ITP:Uridine) (URIK3), EC 2.7.1.48
   ITP + Uridine → H+ + IDP + UMP  (cytosol)
   Genes: WP_040279089.1